Glutathione biosynthesis in Pseudocercospora musae

Class: Sulfur metabolism. Proteins placed by automatic annotation (unreviewed entries).

Sub-pathway: glutathione from L-cysteine and L-glutamate
Step 1 of 2: glutamate--cysteine ligase (EC 6.3.2.2). Genes: AC579_1223 (A0A139I5R7)
  L-cysteine + L-glutamate + ATP = gamma-L-glutamyl-L-cysteine + ADP + phosphate + H(+) [RHEA:13285]
Step 2 of 2: glutathione synthase (EC 6.3.2.3). Genes: AC579_6987 (A0A139IAM4), AC579_10435 (A0A139IKZ0)
  gamma-L-glutamyl-L-cysteine + glycine + ATP = glutathione + ADP + phosphate + H(+) [RHEA:13557]

Not placed at a step:
Other members. Genes: AC579_8720 (A0A139IWC6)
